Organism: Sorghum bicolor
Source: MapMan bin assignment (PLAZA 5.0)

Genes assigned to this bin (2):
- LOC8059729 (histone-lysine N-methyltransferase family member SUVH9)
- LOC8054815 (histone-lysine N-methyltransferase family member SUVH9)

MapMan bin: Chromatin organisation > DNA methylation > RNA-directed DNA methylation (RdDM) pathway > methyl-DNA-binding factor (SUVH2/9)
Identifier: 12.5.1.1
Parent bin: Chromatin organisation > DNA methylation > RNA-directed DNA methylation (RdDM) pathway
